MapMan bin: Multi-process regulation > pyrophosphate homeostasis > plastidial pyrophosphatase
Species: Oryza brachyantha
Database: MapMan bin assignment (PLAZA 5.0)
Identifier: 27.6.2
Parent bin: Multi-process regulation > pyrophosphate homeostasis

Genes assigned to this bin (1):
- OB02G40800
